L-valine biosynthesis in Lactiplantibacillus fabifermentans DSM 21115

Class: Amino-acid biosynthesis. Proteins placed by automatic annotation (unreviewed entries).

Sub-pathway: L-valine from pyruvate
Step 4 of 4: branched-chain-amino-acid transaminase (EC 2.6.1.42). Genes: DY78_GL000888 (A0A0R2NUF7)
  L-isoleucine + 2-oxoglutarate = (S)-3-methyl-2-oxopentanoate + L-glutamate [RHEA:24801]
  L-valine + 2-oxoglutarate = 3-methyl-2-oxobutanoate + L-glutamate [RHEA:24813]
  L-leucine + 2-oxoglutarate = 4-methyl-2-oxopentanoate + L-glutamate [RHEA:18321]
